Pathway: Phenylalanine metabolism - Leishmania mexicana
KEGG pathway lmi00360
Organism: Leishmania mexicana (Eukaryotes > Protists > Euglenozoa > Kinetoplasts)
Derived from the reference map by orthology, which does not show that the pathway is active here.
Only part of this genome's gene assignments is listed here.
Class: Metabolism > Amino acid metabolism

## Reactions
- Phenylpyruvate <=> L-Phenylalanine. L-Phenylalanine + 2-Oxoglutarate <=> Phenylpyruvate + L-Glutamate (R00694, EC 2.6.1.1, 2.6.1.5). Catalysed by tyrosine aminotransferase: LMXM_36_2360; aspartate aminotransferase, cytoplasmic: LMXM_34_0820; aspartate aminotransferase, mitochondrial: LMXM_24_0370.
- Phenylpyruvate <=> 2-Hydroxy-3-phenylpropenoate (R01378, EC 5.3.2.1). Catalysed by phenylpyruvate tautomerase: LMXM_32_1740.
- L-Phenylalanine => L-Tyrosine. Tetrahydrobiopterin + L-Phenylalanine + Oxygen <=> Dihydrobiopterin + L-Tyrosine + H2O (R01795, EC 1.14.16.1). Catalysed by phenylalanine-4-hydroxylase: LMXM_28_1280.
